# Protein biosynthesis > organelle machinery > plastidial ribosome > large ribosomal subunit proteome > component psRPL15

Organism: Triticum aestivum
Source: MapMan bin assignment (PLAZA 5.0)

Genes assigned to this bin (3):
- LOC123092943 (50S ribosomal protein L15, chloroplastic)
- LOC123085150 (50S ribosomal protein L15, chloroplastic)
- LOC123098216 (50S ribosomal protein L15, chloroplastic)

Identifier: 17.7.2.1.13
Parent bin: Protein biosynthesis > organelle machinery > plastidial ribosome > large ribosomal subunit proteome
